A KEGG organism pathway
Organism: Sulfurovum sp. NBC37-1 (Prokaryotes > Bacteria > Campylobacterota > Sulfurovum)
Genes are placed on KEGG's reference pathway by orthology. The organism may not use every step.

Reactions
L-Asparagine => L-Aspartate. L-Asparagine + H2O <=> L-Aspartate + Ammonia (R00485, EC 3.5.1.1). Catalysed by L-asparaginase: SUN_0716, ansB (SUN_0879).
Glycine <=> L-Serine. 5,10-Methylenetetrahydrofolate + Glycine + H2O <=> Tetrahydrofolate + L-Serine (R00945, EC 2.1.2.1). Catalysed by glycine hydroxymethyltransferase: glyA (SUN_0477).

Compounds on the reference map, across all species
Ammonia; Glycine; L-Aspartate; L-Serine; L-Phenylalanine; L-Tyrosine; L-Cysteine; L-Asparagine; L-Valine; Glutamate; L-Isoleucine; Formamide; Mandelonitrile; Prunasin; Hydrogen cyanide; Alanine; Linamarin; 3-Cyano-L-alanine; Acetone cyanohydrin; N-Hydroxy-L-tyrosine; (E)-2-Methylpropanal oxime; (S)-4-Hydroxymandelonitrile; (E)-4-Hydroxyphenylacetaldoxime; Dhurrin; 3-Aminopropiononitrile; gamma-Glutamyl-beta-cyanoalanine; alpha-Aminopropiononitrile; gamma-Amino-gamma-cyanobutanoate; gamma-Glutamyl-beta-aminopropiononitrile; Amygdalin; Lotaustralin; N,N-Dihydroxy-L-tyrosine; Phenylacetonitrile; (Z)-Phenylacetaldehyde oxime; (2R)-2-Hydroxy-2-methylbutanenitrile; (E)-2-Methylbutanal oxime; N-Hydroxy-L-phenylalanine; (E)-Phenylacetaldoxime; N,N-Dihydroxy-L-phenylalanine; N-Hydroxy-L-isoleucine; N,N-Dihydroxy-L-isoleucine; (Z)-2-Methylbutanal oxime; N-Hydroxy-L-valine; N,N-Dihydroxy-L-valine; (Z)-2-Methylpropanal oxime

The pathway described above: Cyanoamino acid metabolism - Sulfurovum sp. NBC37-1
KEGG pathway sun00460
Class: Metabolism > Metabolism of other amino acids

Related pathways
Alanine, aspartate and glutamate metabolism; Glycine, serine and threonine metabolism; Cysteine and methionine metabolism; Valine, leucine and isoleucine biosynthesis; Tyrosine metabolism; Phenylalanine metabolism; beta-Alanine metabolism; Selenocompound metabolism; D-Amino acid metabolism; Glutathione metabolism; Nitrogen metabolism
